Phytohormone action > signalling peptides > CRP (cysteine-rich-peptide) category > EPF/EPFL-peptide activity > EPF-peptide receptor (TMM)
Zoysia japonica ssp. nagirizaki, MapMan bin assignment (PLAZA 5.0)

Identifier: 11.10.2.3.3
Parent bin: Phytohormone action > signalling peptides > CRP (cysteine-rich-peptide) category > EPF/EPFL-peptide activity

Genes assigned to this bin (1):
- Zjn_sc00036.1.g01890.1.am.mk
